EMBL GEMs Bacillus halosaccharovorans DSM 25387: Fructose and mannose metabolism
Organism: Bacillus halosaccharovorans DSM 25387
3 reactions and 7 genes.
The model file names no subsystems; reactions are grouped by the subsystem or pathway that their identifiers have in BiGG, VMH, KEGG or MetaCyc, so a group may be only a fragment of its pathway.

1. D Fructose 1 phosphate D glyceraldehyde 3 phosphate lyase, EC 4.1.2.13
   D-Fructose 1-phosphate <-> Dihydroxyacetone phosphate + D-Glyceraldehyde  (cytosol)
   Genes: WP_078431235.1 or WP_078432014.1 or WP_078432240.1 or WP_078433869.1 or WP_078434996.1

2. L-rhamnose transport via proton symport
   H+ [extracellular space] + L-Rhamnose [extracellular space] -> H+ [cytosol] + L-Rhamnose [cytosol]
   Genes: WP_078434889.1

3. D sorbitol dehydrogenase  D fructose producing, EC 1.1.1.15
   NAD+ + D-Sorbitol -> D-Fructose + H+ + NADH  (cytosol)
   Genes: WP_078435307.1